A KEGG organism pathway
Organism: Montipora foliosa (Eukaryotes > Animals > other Eumetazoa > Cnidarians)
The steps and any description are KEGG's general ones. This genome's genes are matched to them by orthology.
Only part of this genome's gene assignments is listed here.

[Reaction sequence 1 (genes listed for only part of it)]
(1) L-Histidine => Urocanate. L-Histidine <=> Urocanate + Ammonia (R01168, EC 4.3.1.3). Catalysed by histidine ammonia-lyase: 138006616.
(2) Urocanate => 4-Imidazolone-5-propanoate. 4-Imidazolone-5-propanoate <=> Urocanate + H2O (R02914, EC 4.2.1.49). Catalysed by urocanate hydratase: 138006615.
(3) 4-Imidazolone-5-propanoate => N-Formimino-L-glutamate. 4-Imidazolone-5-propanoate + H2O <=> N-Formimino-L-glutamate (R02288, EC 3.5.2.7). Catalysed by imidazolonepropionase: 137971098.
(4) N-Formimino-L-glutamate => N-Formyl-L-glutamate. Reaction R02286.
(5) N-Formyl-L-glutamate => L-Glutamate. Reaction R00525.
  Alternative to steps 4-5: N-Formimino-L-glutamate <=> L-Glutamate. 5-Formiminotetrahydrofolate + L-Glutamate <=> Tetrahydrofolate + N-Formimino-L-glutamate (R02287, EC 2.1.2.5). Catalysed by glutamate formiminotransferase / formiminotetrahydrofolate cyclodeaminase: 138012759.

[Further reactions]
  L-Histidinol phosphate => L-Histidinol. L-Histidinol phosphate + H2O <=> L-Histidinol + Orthophosphate (R03013, EC 3.1.3.15). Catalysed by histidinol-phosphatase (PHP family): 137999808.
  Imidazole-4-acetaldehyde => Imidazole-4-acetate. Imidazole-4-acetaldehyde + NAD+ + H2O <=> Imidazole-4-acetate + NADH + H+ (R04065, EC 1.2.1.3). Catalysed by aldehyde dehydrogenase family 9 member A1: 137993075; aldehyde dehydrogenase family 7 member A1: 137992812.
  Carnosine => L-Histidine. Carnosine + H2O <=> beta-Alanine + L-Histidine (R01166, EC 3.4.13.18). Catalysed by cytosolic nonspecific dipeptidase: 137972183.
  Histamine => Imidazole-4-acetaldehyde. Histamine + Oxygen + H2O <=> Imidazole-4-acetaldehyde + Ammonia + Hydrogen peroxide (R02150, EC 1.4.3.22). Catalysed by diamine oxidase: 137998013.
  N-Methylhistamine => Methylimidazole acetaldehyde. N-Methylhistamine + H2O + Oxygen <=> Methylimidazole acetaldehyde + Ammonia + Hydrogen peroxide (R04674, EC 1.4.3.22, 1.4.3.4). Catalysed by monoamine oxidase: 137978445; diamine oxidase: 137998013.
  Carnosine => beta-Alanyl-N(pi)-methyl-L-histidine. S-Adenosyl-L-methionine + Carnosine <=> S-Adenosyl-L-homocysteine + beta-Alanyl-N(pi)-methyl-L-histidine (R02144, EC 2.1.1.22). Catalysed by carnosine N-methyltransferase: 138008272.

The pathway described above: Histidine metabolism - Montipora foliosa
KEGG pathway mfoo00340
Class: Metabolism > Amino acid metabolism

[Modules complete in this genome]
  Histidine degradation, histidine => N-formiminoglutamate => glutamate (M00045)
